L-proline degradation into L-glutamate in Rahnella woolbedingensis

Class: Amino-acid degradation. Proteins placed by automatic annotation (unreviewed entries).

Sub-pathway: L-glutamate from L-proline
Step 2 of 2: L-glutamate gamma-semialdehyde dehydrogenase (EC 1.2.1.88); proline dehydrogenase (EC 1.5.5.2). Genes: D6C13_01470 (A0A419NE92)
  L-glutamate 5-semialdehyde + NAD(+) + H2O = L-glutamate + NADH + 2 H(+) [RHEA:30235]
  L-proline + a quinone = (S)-1-pyrroline-5-carboxylate + a quinol + H(+) [RHEA:23784]
